# Inositol phosphate metabolism - Bufo gargarizans (Asiatic toad)
KEGG pathway bgar00562
Organism: Bufo gargarizans (Asiatic toad) (Eukaryotes > Animals > Amphibians > Anura)
Projected from a reference pathway through KEGG orthologs, so not all of it need apply to this organism.
Class: Metabolism > Carbohydrate metabolism

## Inositol phosphate metabolism, PI=> PIP2 => Ins(1,4,5)P3 => Ins(1,3,4,5)P4 (module M00130, complete in this genome)
Step 1: 1-Phosphatidyl-D-myo-inositol => 1-Phosphatidyl-1D-myo-inositol 4-phosphate. ATP + 1-Phosphatidyl-D-myo-inositol <=> ADP + 1-Phosphatidyl-1D-myo-inositol 4-phosphate (R03361, EC 2.7.1.67). Catalysed by phosphatidylinositol 4-kinase A: PI4KA (122924450); phosphatidylinositol 4-kinase type 2: PI4K2B (122926774), 122940713, 122941079.
Step 2: 1-Phosphatidyl-1D-myo-inositol 4-phosphate => 1-Phosphatidyl-D-myo-inositol 4,5-bisphosphate. ATP + 1-Phosphatidyl-1D-myo-inositol 4-phosphate <=> ADP + 1-Phosphatidyl-D-myo-inositol 4,5-bisphosphate (R03469, EC 2.7.1.68). Catalysed by 1-phosphatidylinositol-4-phosphate 5-kinase: PIP5K1C (122919579), PIP5K1B (122922187), 122922211, 122938158; phosphatidylinositol-4-phosphate 5-kinase-like protein 1: PIP5KL1 (122946425).
Step 3: 1-Phosphatidyl-D-myo-inositol 4,5-bisphosphate => D-myo-Inositol 1,4,5-trisphosphate. 1-Phosphatidyl-D-myo-inositol 4,5-bisphosphate + H2O <=> D-myo-Inositol 1,4,5-trisphosphate + 1,2-Diacyl-sn-glycerol (R03435, EC 3.1.4.11). Catalysed by phosphatidylinositol phospholipase C, gamma-1: PLCG1 (122940991); phosphatidylinositol phospholipase C, delta: PLCD1 (122938564), PLCD3 (122941511), PLCD4 (122944861); phosphatidylinositol phospholipase C, beta: PLCB3 (122920585), PLCB2 (122921617), PLCB4 (122933746), PLCB1 (122936263); phosphatidylinositol phospholipase C, epsilon: PLCE1 (122940113); phosphatidylinositol phospholipase C, zeta: 122919832, PLCZ1 (122928549); phosphatidylinositol phospholipase C, eta: PLCH2 (122928707), PLCH1 (122934950).
Step 4: D-myo-Inositol 1,4,5-trisphosphate => 1D-myo-Inositol 1,3,4,5-tetrakisphosphate. ATP + D-myo-Inositol 1,4,5-trisphosphate <=> ADP + 1D-myo-Inositol 1,3,4,5-tetrakisphosphate (R03433, EC 2.7.1.127). Catalysed by 1D-myo-inositol-triphosphate 3-kinase: ITPKA (122921769), ITPKB (122934181), ITPKC (122946743).

## Inositol phosphate metabolism, Ins(1,3,4,5)P4 => Ins(1,3,4)P3 => myo-inositol (module M00131, complete in this genome)
Step 1: 1D-myo-Inositol 1,3,4,5-tetrakisphosphate => 1D-myo-Inositol 1,3,4-trisphosphate. 1D-myo-Inositol 1,3,4,5-tetrakisphosphate + H2O <=> 1D-myo-Inositol 1,3,4-trisphosphate + Orthophosphate (R03430, EC 3.1.3.56). Catalysed by inositol polyphosphate 5-phosphatase INPP5A: INPP5A (122940339); inositol polyphosphate 5-phosphatase INPP5J/K: INPP5J (122924307), INPP5K (122930447).
Step 2: 1D-myo-Inositol 1,3,4-trisphosphate => D-myo-Inositol 3,4-bisphosphate. 1D-myo-Inositol 1,3,4-trisphosphate + H2O <=> D-myo-Inositol 3,4-bisphosphate + Orthophosphate (R03427, EC 3.1.3.57). Catalysed by inositol polyphosphate 1-phosphatase: INPP1 (122945161).
Step 3: D-myo-Inositol 3,4-bisphosphate => 1D-myo-Inositol 3-phosphate. D-myo-Inositol 3,4-bisphosphate + H2O <=> 1D-myo-Inositol 3-phosphate + Orthophosphate (R04372, EC 3.1.3.66). Catalysed by inositol polyphosphate-4-phosphatase: INPP4A (122933401), INPP4B (122943117).
Step 4: 1D-myo-Inositol 3-phosphate => myo-Inositol. 1D-myo-Inositol 3-phosphate + H2O <=> myo-Inositol + Orthophosphate (R01187, EC 3.1.3.25). Catalysed by myo-inositol-1(or 4)-monophosphatase: IMPA1 (122938096), IMPA2 (122938261).

## Inositol phosphate metabolism, Ins(1,3,4)P3 => phytate (module M00132, complete in this genome)
Step 1: 1D-myo-Inositol 1,3,4-trisphosphate => 1D-myo-Inositol 1,3,4,6-tetrakisphosphate. ATP + 1D-myo-Inositol 1,3,4-trisphosphate <=> ADP + 1D-myo-Inositol 1,3,4,6-tetrakisphosphate (R03429, EC 2.7.1.159). Catalysed by inositol-1,3,4-trisphosphate 5/6-kinase / inositol-tetrakisphosphate 1-kinase: ITPK1 (122922135), 122946405.
Step 2: 1D-myo-Inositol 1,3,4,6-tetrakisphosphate => 1D-myo-Inositol 1,3,4,5,6-pentakisphosphate. ATP + 1D-myo-Inositol 1,3,4,6-tetrakisphosphate <=> ADP + 1D-myo-Inositol 1,3,4,5,6-pentakisphosphate (R03478, EC 2.7.1.140). Catalysed by inositol-polyphosphate multikinase: IPMK (122939908).
Step 3: 1D-myo-Inositol 1,3,4,5,6-pentakisphosphate => Phytic acid. Phytic acid + ADP <=> 1D-myo-Inositol 1,3,4,5,6-pentakisphosphate + ATP (R05202, EC 2.7.1.158). Catalysed by inositol-pentakisphosphate 2-kinase: IPPK (122943644).

## Further reactions
1-Phosphatidyl-D-myo-inositol => Inositol 1-phosphate. 1-Phosphatidyl-D-myo-inositol + H2O <=> Inositol 1-phosphate + 1,2-Diacyl-sn-glycerol (R03332, EC 3.1.4.11, 4.6.1.13). Catalysed by phosphatidylinositol phospholipase C, gamma-1: PLCG1; 1-phosphatidylinositol phosphodiesterase: 122925594; phosphatidylinositol phospholipase C, delta: PLCD1, PLCD3, PLCD4; phosphatidylinositol phospholipase C, beta: PLCB3, PLCB2, PLCB4, PLCB1; phosphatidylinositol phospholipase C, epsilon: PLCE1; phosphatidylinositol phospholipase C, zeta: 122919832, PLCZ1; phosphatidylinositol phospholipase C, eta: PLCH2, PLCH1.
Inositol 1-phosphate => myo-Inositol. Inositol 1-phosphate + H2O <=> myo-Inositol + Orthophosphate (R01185, EC 3.1.3.25). Catalysed by myo-inositol-1(or 4)-monophosphatase: IMPA1, IMPA2.
3-Oxopropanoate => Acetyl-CoA. 3-Oxopropanoate + CoA + NAD+ <=> Acetyl-CoA + CO2 + NADH + H+ (R00705, EC 1.2.1.18, 1.2.1.27). Catalysed by malonate-semialdehyde dehydrogenase (acetylating) / methylmalonate-semialdehyde dehydrogenase: ALDH6A1 (122921582).
3-Oxopropanoate => Acetyl-CoA. 3-Oxopropanoate + CoA + NADP+ <=> Acetyl-CoA + CO2 + NADPH + H+ (R00706, EC 1.2.1.18). Catalysed by malonate-semialdehyde dehydrogenase (acetylating) / methylmalonate-semialdehyde dehydrogenase: ALDH6A1.
Glycerone phosphate => D-Glyceraldehyde 3-phosphate. D-Glyceraldehyde 3-phosphate <=> Glycerone phosphate (R01015, EC 5.3.1.1). Catalysed by triosephosphate isomerase (TIM): TPI1 (122942354).
myo-Inositol => D-Glucuronate. myo-Inositol + Oxygen <=> D-Glucuronate + H2O (R01184, EC 1.13.99.1). Catalysed by inositol oxygenase: MIOX (122927759).
myo-Inositol => 1-Phosphatidyl-D-myo-inositol. CDP-diacylglycerol + myo-Inositol <=> CMP + 1-Phosphatidyl-D-myo-inositol (R01802, EC 2.7.8.11). Catalysed by CDP-diacylglycerol--inositol 3-phosphatidyltransferase: CDIPT (122945343).
1-Phosphatidyl-D-myo-inositol => 1-Phosphatidyl-1D-myo-inositol 3-phosphate. ATP + 1-Phosphatidyl-D-myo-inositol <=> ADP + 1-Phosphatidyl-1D-myo-inositol 3-phosphate (R03362, EC 2.7.1.137, 2.7.1.154). Catalysed by phosphatidylinositol 3-kinase: PIK3C3 (122924826); phosphatidylinositol-4-phosphate 3-kinase: PIK3C2A (122920153), PIK3C2G (122926116), PIK3C2B (122933426).
1-Phosphatidyl-1D-myo-inositol 3-phosphate => 1-Phosphatidyl-D-myo-inositol. 1-Phosphatidyl-1D-myo-inositol 3-phosphate + H2O <=> 1-Phosphatidyl-D-myo-inositol + Orthophosphate (R03363, EC 3.1.3.64, 3.1.3.67). Catalysed by myotubularin: MTM1 (122946332); phosphatidylinositol-3,4,5-trisphosphate 3-phosphatase and dual-specificity protein phosphatase PTEN: PTEN (122941293).
Phosphatidylinositol-3,4,5-trisphosphate => 1-Phosphatidyl-D-myo-inositol 4,5-bisphosphate. Phosphatidylinositol-3,4,5-trisphosphate + H2O <=> 1-Phosphatidyl-D-myo-inositol 4,5-bisphosphate + Orthophosphate (R04513, EC 3.1.3.67). Catalysed by phosphatidylinositol-3,4,5-trisphosphate 3-phosphatase and dual-specificity protein phosphatase PTEN: PTEN.
1-Phosphatidyl-D-myo-inositol 4,5-bisphosphate => 1-Phosphatidyl-1D-myo-inositol 4-phosphate. 1-Phosphatidyl-D-myo-inositol 4,5-bisphosphate + H2O <=> 1-Phosphatidyl-1D-myo-inositol 4-phosphate + Orthophosphate (R04404, EC 3.1.3.36). Catalysed by inositol polyphosphate 5-phosphatase INPP5B/F: INPP5B (122932566), OCRL (122946104); synaptojanin: SYNJ1 (122930797), 122934105.
1-Phosphatidyl-1D-myo-inositol 4-phosphate => 1-Phosphatidyl-1D-myo-inositol 3,4-bisphosphate. ATP + 1-Phosphatidyl-1D-myo-inositol 4-phosphate <=> ADP + 1-Phosphatidyl-1D-myo-inositol 3,4-bisphosphate (R05795, EC 2.7.1.154). Catalysed by phosphatidylinositol-4-phosphate 3-kinase: PIK3C2A, PIK3C2G, PIK3C2B.
1-Phosphatidyl-1D-myo-inositol 3,4-bisphosphate => 1-Phosphatidyl-1D-myo-inositol 3-phosphate. 1-Phosphatidyl-1D-myo-inositol 3,4-bisphosphate + H2O <=> 1-Phosphatidyl-1D-myo-inositol 3-phosphate + Orthophosphate (R07299, EC 3.1.3.66). Catalysed by inositol polyphosphate-4-phosphatase: INPP4A, INPP4B.
1-Phosphatidyl-1D-myo-inositol 3-phosphate => 1-Phosphatidyl-1D-myo-inositol 3,5-bisphosphate. ATP + 1-Phosphatidyl-1D-myo-inositol 3-phosphate <=> ADP + 1-Phosphatidyl-1D-myo-inositol 3,5-bisphosphate (R05802, EC 2.7.1.150). Catalysed by 1-phosphatidylinositol-3-phosphate 5-kinase: PIKFYVE (122944680).
1-Phosphatidyl-1D-myo-inositol 3,5-bisphosphate => 1-Phosphatidyl-1D-myo-inositol 5-phosphate. 1-Phosphatidyl-1D-myo-inositol 3,5-bisphosphate + H2O <=> 1-Phosphatidyl-1D-myo-inositol 5-phosphate + Orthophosphate (R10928, EC 3.1.3.95). Catalysed by myotubularin: MTM1; myotubularin-related protein 1/2: MTMR2 (122930574), MTMR1 (122946424); myotubularin-related protein 3/4: MTMR3 (122924314), MTMR4 (122931723); myotubularin-related protein 6/7/8: MTMR6 (122937503), MTMR7 (122939847), MTMR8 (122946170); myotubularin-related protein 14: MTMR14 (122943079).
1-Phosphatidyl-1D-myo-inositol 5-phosphate => 1-Phosphatidyl-D-myo-inositol 4,5-bisphosphate. ATP + 1-Phosphatidyl-1D-myo-inositol 5-phosphate <=> ADP + 1-Phosphatidyl-D-myo-inositol 4,5-bisphosphate (R05803, EC 2.7.1.149). Catalysed by 1-phosphatidylinositol-5-phosphate 4-kinase: 122923574, PIP4K2C (122930913), PIP4K2B (122939839).
1-Phosphatidyl-D-myo-inositol 4,5-bisphosphate => Phosphatidylinositol-3,4,5-trisphosphate. ATP + 1-Phosphatidyl-D-myo-inositol 4,5-bisphosphate <=> ADP + Phosphatidylinositol-3,4,5-trisphosphate (R04545, EC 2.7.1.153). Catalysed by phosphatidylinositol-4,5-bisphosphate 3-kinase catalytic subunit alpha/beta/delta: PIK3CD (122928806), PIK3CB (122934079), PIK3CA (122934155); phosphatidylinositol-4,5-bisphosphate 3-kinase catalytic subunit gamma: PIK3CG (122927878).
Phosphatidylinositol-3,4,5-trisphosphate => 1-Phosphatidyl-1D-myo-inositol 3,4-bisphosphate. Phosphatidylinositol-3,4,5-trisphosphate + H2O <=> 1-Phosphatidyl-1D-myo-inositol 3,4-bisphosphate + Orthophosphate (R09827, EC 3.1.3.36, 3.1.3.86). Catalysed by inositol polyphosphate 5-phosphatase INPP5B/F: INPP5B, OCRL; phosphatidylinositol-3,4,5-trisphosphate 5-phosphatase 1: INPP5D (122934890); phosphatidylinositol-3,4,5-trisphosphate 5-phosphatase 2: 122946554; synaptojanin: SYNJ1, 122934105.
1-Phosphatidyl-1D-myo-inositol 3,5-bisphosphate => 1-Phosphatidyl-1D-myo-inositol 3-phosphate. 1-Phosphatidyl-1D-myo-inositol 3,5-bisphosphate + H2O <=> 1-Phosphatidyl-1D-myo-inositol 3-phosphate + Orthophosphate (R12124, EC 3.1.3.-). Catalysed by phosphatidylinositol 3,5-bisphosphate 5-phosphatase: FIG4 (122934242).
1-Phosphatidyl-1D-myo-inositol 4-phosphate => 1-Phosphatidyl-D-myo-inositol. 1-Phosphatidyl-1D-myo-inositol 4-phosphate + H2O <=> 1-Phosphatidyl-D-myo-inositol + Orthophosphate (R11680, EC 3.1.3.-). Catalysed by phosphatidylinositol 4-phosphatase: SACM1L (122938109); phosphatidylinositol 4-phosphatase: INPP5F (122923323).
D-myo-Inositol 1,4,5-trisphosphate => 1D-myo-Inositol 1,4-bisphosphate. D-myo-Inositol 1,4,5-trisphosphate + H2O <=> 1D-myo-Inositol 1,4-bisphosphate + Orthophosphate (R03394, EC 3.1.3.56). Catalysed by inositol polyphosphate 5-phosphatase INPP5A: INPP5A; inositol polyphosphate 5-phosphatase INPP5J/K: INPP5J, INPP5K.
1D-myo-Inositol 1,4-bisphosphate => myo-Inositol 4-phosphate. 1D-myo-Inositol 1,4-bisphosphate + H2O <=> myo-Inositol 4-phosphate + Orthophosphate (R03393, EC 3.1.3.57). Catalysed by inositol polyphosphate 1-phosphatase: INPP1.
myo-Inositol 4-phosphate => myo-Inositol. myo-Inositol 4-phosphate + H2O <=> myo-Inositol + Orthophosphate (R01186, EC 3.1.3.25). Catalysed by myo-inositol-1(or 4)-monophosphatase: IMPA1, IMPA2.
D-myo-Inositol 1,4,5-trisphosphate => 1D-myo-Inositol 1,4,5,6-tetrakisphosphate. ATP + D-myo-Inositol 1,4,5-trisphosphate <=> ADP + 1D-myo-Inositol 1,4,5,6-tetrakisphosphate (R05800, EC 2.7.1.151). Catalysed by inositol-polyphosphate multikinase: IPMK.
1D-myo-Inositol 1,4,5,6-tetrakisphosphate => 1D-myo-Inositol 1,3,4,5,6-pentakisphosphate. ATP + 1D-myo-Inositol 1,4,5,6-tetrakisphosphate <=> ADP + 1D-myo-Inositol 1,3,4,5,6-pentakisphosphate (R05801, EC 2.7.1.151). Catalysed by inositol-polyphosphate multikinase: IPMK.
1D-myo-Inositol 1,3,4,5-tetrakisphosphate => D-myo-Inositol 1,4,5-trisphosphate. 1D-myo-Inositol 1,3,4,5-tetrakisphosphate + H2O <=> D-myo-Inositol 1,4,5-trisphosphate + Orthophosphate (R03434, EC 3.1.3.62). Catalysed by multiple inositol-polyphosphate phosphatase / 2,3-bisphosphoglycerate 3-phosphatase: 122941566, 122942097.
1D-myo-Inositol 1,3,4-trisphosphate => 1D-myo-Inositol 1,3,4,5-tetrakisphosphate. ATP + 1D-myo-Inositol 1,3,4-trisphosphate <=> ADP + 1D-myo-Inositol 1,3,4,5-tetrakisphosphate (R03428, EC 2.7.1.159). Catalysed by inositol-1,3,4-trisphosphate 5/6-kinase / inositol-tetrakisphosphate 1-kinase: ITPK1, 122946405.
Phytic acid => 1-Diphosinositol pentakisphosphate. ATP + Phytic acid <=> ADP + 1-Diphosinositol pentakisphosphate (R05799, EC 2.7.4.24). Catalysed by inositol-hexakisphosphate/diphosphoinositol-pentakisphosphate 1-kinase: PPIP5K2 (122924650), PPIP5K1 (122927584).
1-Diphosinositol pentakisphosphate => 1D-myo-Inositol 1,5-bis(diphosphate) 2,3,4,6-tetrakisphosphate. ATP + 1-Diphosinositol pentakisphosphate <=> ADP + 1D-myo-Inositol 1,5-bis(diphosphate) 2,3,4,6-tetrakisphosphate (R10548, EC 2.7.4.21). Catalysed by inositol-hexakisphosphate 5-kinase: IP6K1 (122922653), IP6K2 (122928347).
Phytic acid => 5-PP-InsP5. ATP + Phytic acid <=> ADP + 5-PP-InsP5 (R09087, EC 2.7.4.21). Catalysed by inositol-hexakisphosphate 5-kinase: IP6K1, IP6K2.
5-PP-InsP5 => 1D-myo-Inositol 1,5-bis(diphosphate) 2,3,4,6-tetrakisphosphate. ATP + 5-PP-InsP5 <=> ADP + 1D-myo-Inositol 1,5-bis(diphosphate) 2,3,4,6-tetrakisphosphate (R08964, EC 2.7.4.24). Catalysed by inositol-hexakisphosphate/diphosphoinositol-pentakisphosphate 1-kinase: PPIP5K2, PPIP5K1.
D-myo-Inositol 1,3-bisphosphate => Inositol 1-phosphate. D-myo-Inositol 1,3-bisphosphate + H2O <=> Inositol 1-phosphate + Orthophosphate (R03330, EC 3.1.3.64). Catalysed by myotubularin: MTM1.
1D-myo-Inositol 3,4,5,6-tetrakisphosphate <=> 1D-myo-Inositol 1,3,4,5,6-pentakisphosphate. ATP + 1D-myo-Inositol 3,4,5,6-tetrakisphosphate <=> ADP + 1D-myo-Inositol 1,3,4,5,6-pentakisphosphate (R03479, EC 2.7.1.134). Catalysed by inositol-1,3,4-trisphosphate 5/6-kinase / inositol-tetrakisphosphate 1-kinase: ITPK1, 122946405.
D-Glucose 6-phosphate <=> 1D-myo-Inositol 3-phosphate (R07324, EC 5.5.1.4). Catalysed by myo-inositol-1-phosphate synthase: ISYNA1 (122927221).

## Modules complete in this genome
Inositol phosphate metabolism, PI=> PIP2 => Ins(1,4,5)P3 => Ins(1,3,4,5)P4 (M00130)
Inositol phosphate metabolism, Ins(1,3,4,5)P4 => Ins(1,3,4)P3 => myo-inositol (M00131)
Inositol phosphate metabolism, Ins(1,3,4)P3 => phytate (M00132)
